Pathway: Lysine biosynthesis - Pseudomonas extremorientalis 1502IPR-01
KEGG pathway pext00300
Organism: Pseudomonas extremorientalis 1502IPR-01
Derived from the reference map by orthology, which does not show that the pathway is active here.
Only part of this genome's gene assignments is listed here.
Class: Metabolism > Amino acid metabolism

## Reactions
  L-Aspartate => 4-Phospho-L-aspartate. ATP + L-Aspartate <=> ADP + 4-Phospho-L-aspartate (R00480, EC 2.7.2.4). Catalysed by aspartate kinase: LUU92_22095.
  (2S,4S)-4-Hydroxy-2,3,4,5-tetrahydrodipicolinate => 2,3,4,5-Tetrahydrodipicolinate. 2,3,4,5-Tetrahydrodipicolinate + NAD+ + H2O <=> (2S,4S)-4-Hydroxy-2,3,4,5-tetrahydrodipicolinate + NADH + H+ (R04198, EC 1.17.1.8). Catalysed by 4-hydroxy-tetrahydrodipicolinate reductase: dapB (LUU92_24750).
  (2S,4S)-4-Hydroxy-2,3,4,5-tetrahydrodipicolinate => 2,3,4,5-Tetrahydrodipicolinate. 2,3,4,5-Tetrahydrodipicolinate + NADP+ + H2O <=> (2S,4S)-4-Hydroxy-2,3,4,5-tetrahydrodipicolinate + NADPH + H+ (R04199, EC 1.17.1.8). Catalysed by 4-hydroxy-tetrahydrodipicolinate reductase: dapB.
  LL-2,6-Diaminoheptanedioate <=> meso-2,6-Diaminoheptanedioate (R02735, EC 5.1.1.7). Catalysed by diaminopimelate epimerase: dapF (LUU92_27925).
  2,3,4,5-Tetrahydrodipicolinate => N-Succinyl-2-L-amino-6-oxoheptanedioate. Succinyl-CoA + 2,3,4,5-Tetrahydrodipicolinate + H2O <=> CoA + N-Succinyl-2-L-amino-6-oxoheptanedioate (R04365, EC 2.3.1.117). Catalysed by 2,3,4,5-tetrahydropyridine-2,6-dicarboxylate N-succinyltransferase: dapD (LUU92_06540).
